One subsystem of EMBL GEMs Formivibrio citricus DSM 6150, a genome-scale metabolic model of Formivibrio citricus DSM 6150: 11 reactions and 16 genes.
The model file names no subsystems; reactions are grouped by the subsystem or pathway that their identifiers have in BiGG, VMH, KEGG or MetaCyc, so a group may be only a fragment of its pathway.

1. Alanyl aminopeptidase (cys-gly), EC 3.4.13.18
   Cys-Gly + H2O => L-Cysteine + Glycine  (cytosol)
   Genes: WP_091191334.1 or WP_091195855.1 or WP_091195914.1 or WP_091196744.1

2. Cysteine Desulfhydrase, EC 4.4.1.8
   L-Cysteine + H2O => Hydrogen sulfide + Ammonium + Pyruvate  (cytosol)
   Genes: WP_091189811.1

3. Cysteine synthase, EC 2.5.1.65
   O-Acetyl-L-serine + Hydrogen sulfide => Acetate + L-Cysteine + H+  (cytosol)
   Genes: WP_091190216.1 or WP_091196146.1

4. Cysteine desulfurase
   L-Cysteine => L-Alanine + Sulfur  (cytosol)
   Genes: WP_091195855.1

5. Sulfate adenyltransferase, EC 2.7.7.4
   ATP + GTP + H2O + Sulfate => Adenosine 5'-phosphosulfate + GDP + Phosphate + Diphosphate  (cytosol)
   Genes: WP_091192662.1 or (WP_091192295.1 and WP_091192298.1)

6. Adenylyl-sulfate kinase, EC 2.7.1.25
   Adenosine 5'-phosphosulfate + ATP => ADP + H+ + 3'-Phosphoadenylyl sulfate  (cytosol)
   Genes: WP_091192155.1 or (WP_091192295.1 and WP_091192298.1)

7. Phosphoadenylyl-sulfate reductase (thioredoxin), EC 1.8.4.8
   3'-Phosphoadenylyl sulfate + Reduced thioredoxin => 2 H+ + Adenosine 3',5'-bisphosphate + Sulfite + Oxidized thioredoxin  (cytosol)
   Genes: WP_091194624.1

8. 3',5'-bisphosphate nucleotidase, EC 3.1.3.7
   H2O + Adenosine 3',5'-bisphosphate => AMP + Phosphate  (cytosol)

9. Phosphoadenylyl-sulfate reductase (glutaredoxin), EC 1.8.4.8
   Glutaredoxin (reduced) + 3'-Phosphoadenylyl sulfate => Glutaredoxin (oxidized) + 2 H+ + Adenosine 3',5'-bisphosphate + Sulfite  (cytosol)
   Genes: WP_091193961.1

10. Serine O-acetyltransferase, EC 2.3.1.30
   Acetyl-CoA + L-Serine <=> O-Acetyl-L-serine + CoA  (cytosol)
   Genes: WP_091192577.1 or WP_091195862.1

11. O-acetyl-L-serine sulfhydrylase, EC 2.5.1.47
   O-Acetyl-L-serine + Thiosulfate => Acetate + S-Sulfo-L-cysteine  (cytosol)
   Genes: WP_091195815.1

Genes: WP_091192155.1, WP_091192295.1, WP_091192298.1, WP_091191334.1, WP_091195855.1, WP_091195914.1, WP_091196744.1, WP_091189811.1, WP_091190216.1, WP_091196146.1, WP_091194624.1, WP_091193961.1, WP_091192662.1, WP_091192577.1, WP_091195862.1, WP_091195815.1

Subsystem: Cysteine Metabolism